Lipopolysaccharide biosynthesis - Persephonella marina
KEGG pathway pmx00540
Organism: Persephonella marina (Prokaryotes > Bacteria > Aquificota > Persephonella)
Projected from a reference pathway through KEGG orthologs, so not all of it need apply to this organism.
Class: Metabolism > Glycan biosynthesis and metabolism

Lipopolysaccharide (LPS) is the major component of the outer membrane of Gram-negative bacteria consisting of three domains: a hydrophobic anchor called lipid A, a non-repeating core oligosaccharide (OS) and a repetitive glycan polymer called O-antigen or O-polysaccharide (O-PS). The enzymes for the biosynthesis of lipid A are well conserved among Gram-negative bacterial species. The core OS connecting lipid A with O-antigen is divided into inner and outer parts. Five core types, K-12 and R1-R4, are identified in Escherichia coli, with the common inner part composed of Kdo (ketodeoxyoctulosonic acid) and Hep (heptose) residues and the outer part made of various sugar residues. O-antigen is the most variable part used for serotyping of pathogenic Escherichia coli, where about 170 types are known. All three domains are involved in toxicity, pathogenicity, antimicrobial resistance and other activities.

## KDO2-lipid A biosynthesis, Raetz pathway, LpxL-LpxM type (module M00060, partly present)
Step 1: UDP-N-acetyl-alpha-D-glucosamine => UDP-3-O-(3-hydroxytetradecanoyl)-N-acetylglucosamine. (3R)-3-Hydroxytetradecanoyl-[acyl-carrier protein] + UDP-N-acetyl-alpha-D-glucosamine <=> Acyl-carrier protein + UDP-3-O-(3-hydroxytetradecanoyl)-N-acetylglucosamine (R04567, EC 2.3.1.129). Catalysed by UDP-N-acetylglucosamine acyltransferase: lpxA (PERMA_0355).
Step 2: UDP-3-O-(3-hydroxytetradecanoyl)-N-acetylglucosamine => UDP-3-O-(3-hydroxytetradecanoyl)-D-glucosamine. UDP-3-O-(3-hydroxytetradecanoyl)-N-acetylglucosamine + H2O <=> UDP-3-O-(3-hydroxytetradecanoyl)-D-glucosamine + Acetate (R04587, EC 3.5.1.108). Catalysed by UDP-3-O-[3-hydroxymyristoyl] N-acetylglucosamine deacetylase: lpxC (PERMA_1097).
Step 3: UDP-3-O-(3-hydroxytetradecanoyl)-D-glucosamine => UDP-2,3-bis(3-hydroxytetradecanoyl)glucosamine. UDP-3-O-(3-hydroxytetradecanoyl)-D-glucosamine + (3R)-3-Hydroxytetradecanoyl-[acyl-carrier protein] <=> UDP-2,3-bis(3-hydroxytetradecanoyl)glucosamine + Acyl-carrier protein (R04550, EC 2.3.1.191). Catalysed by UDP-3-O-[3-hydroxymyristoyl] glucosamine N-acyltransferase: lpxD (PERMA_1743).
Step 4: UDP-2,3-bis(3-hydroxytetradecanoyl)glucosamine => Lipid X. UDP-2,3-bis(3-hydroxytetradecanoyl)glucosamine + H2O <=> UMP + Lipid X (R04549, EC 3.6.1.54). Catalysed by UDP-2,3-diacylglucosamine hydrolase: PERMA_0354.
Step 5: UDP-2,3-bis(3-hydroxytetradecanoyl)glucosamine + Lipid X => Lipid A disaccharide. UDP-2,3-bis(3-hydroxytetradecanoyl)glucosamine + Lipid X <=> UDP + Lipid A disaccharide (R04606, EC 2.4.1.182). Catalysed by lipid-A-disaccharide synthase: lpxB (PERMA_1354).
Step 6: Lipid A disaccharide => 2,3,2'3'-Tetrakis(3-hydroxytetradecanoyl)-D-glucosaminyl-1,6-beta-D-glucosamine 1,4'-bisphosphate. ATP + Lipid A disaccharide <=> ADP + 2,3,2'3'-Tetrakis(3-hydroxytetradecanoyl)-D-glucosaminyl-1,6-beta-D-glucosamine 1,4'-bisphosphate (R04657, EC 2.7.1.130). Catalysed by tetraacyldisaccharide 4'-kinase: lpxK (PERMA_1268).
Step 7: 2,3,2'3'-Tetrakis(3-hydroxytetradecanoyl)-D-glucosaminyl-1,6-beta-D-glucosamine 1,4'-bisphosphate => 3-Deoxy-D-manno-octulosonyl-lipid IV(A). 2,3,2'3'-Tetrakis(3-hydroxytetradecanoyl)-D-glucosaminyl-1,6-beta-D-glucosamine 1,4'-bisphosphate + CMP-3-deoxy-D-manno-octulosonate <=> 3-Deoxy-D-manno-octulosonyl-lipid IV(A) + CMP (R04658, EC 2.4.99.12). Catalysed by 3-deoxy-D-manno-octulosonic-acid transferase: PERMA_1352.
Step 8: 3-Deoxy-D-manno-octulosonyl-lipid IV(A) => KDO2-lipid IVA. 3-Deoxy-D-manno-octulosonyl-lipid IV(A) + CMP-3-deoxy-D-manno-octulosonate <=> KDO2-lipid IVA + CMP (R05074, EC 2.4.99.13). Catalysed by 3-deoxy-D-manno-octulosonic-acid transferase: PERMA_1352.
Step 9: KDO2-lipid IVA => Lauroyl-KDO2-lipid IV(A). Reaction R05146. No gene is listed for this step.
Step 10: Lauroyl-KDO2-lipid IV(A) => KDO2-lipid A. Reaction R05075. No gene is listed for this step.

## Further reactions
- 3-Deoxy-D-manno-octulosonyl-lipid IV(A) + CMP-3-deoxy-D-manno-octulosonate <=> Di[3-deoxy-D-manno-octulosonyl]-lipid IV(A) + CMP (R06285, EC 2.4.99.13). Catalysed by 3-deoxy-D-manno-octulosonic-acid transferase: PERMA_1352.

## Other genes on the map
- PERMA_1057: putative lipid
- PERMA_0045: ADP-heptose:LPS heptosyltransferase II [K02843; EC 2.4.99.24]
